Histidine metabolism - Nitrosospira lacus
KEGG pathway nlc00340
Organism: Nitrosospira lacus (Prokaryotes > Bacteria > Betaproteobacteria > Nitrosospira)
The steps and any description are KEGG's general ones. This genome's genes are matched to them by orthology.
Class: Metabolism > Amino acid metabolism

## Histidine biosynthesis, PRPP => histidine (module M00026, complete in this genome)
1) 5-Phospho-alpha-D-ribose 1-diphosphate <=> 1-(5-Phospho-D-ribosyl)-ATP. 1-(5-Phospho-D-ribosyl)-ATP + Diphosphate <=> ATP + 5-Phospho-alpha-D-ribose 1-diphosphate (R01071, EC 2.4.2.17). Catalysed by ATP phosphoribosyltransferase: EBAPG3_006335; ATP phosphoribosyltransferase regulatory subunit: EBAPG3_004240.
2) 1-(5-Phospho-D-ribosyl)-ATP => Phosphoribosyl-AMP. 1-(5-Phospho-D-ribosyl)-ATP + H2O <=> Phosphoribosyl-AMP + Diphosphate (R04035, EC 3.6.1.31). Catalysed by phosphoribosyl-ATP pyrophosphohydrolase: EBAPG3_006295.
3) Phosphoribosyl-AMP => 5-(5-Phospho-D-ribosylaminoformimino)-1-(5-phosphoribosyl)-imidazole-4-carboxamide. Phosphoribosyl-AMP + H2O <=> 5-(5-Phospho-D-ribosylaminoformimino)-1-(5-phosphoribosyl)-imidazole-4-carboxamide (R04037, EC 3.5.4.19). Catalysed by phosphoribosyl-AMP cyclohydrolase: EBAPG3_006300.
4) 5-(5-Phospho-D-ribosylaminoformimino)-1-(5-phosphoribosyl)-imidazole-4-carboxamide <=> N-(5'-Phospho-D-1'-ribulosylformimino)-5-amino-1-(5''-phospho-D-ribosyl)-4-imidazolecarboxamide (R04640, EC 5.3.1.16). Catalysed by phosphoribosylformimino-5-aminoimidazole carboxamide ribotide isomerase: hisA (EBAPG3_006310).
5) N-(5'-Phospho-D-1'-ribulosylformimino)-5-amino-1-(5''-phospho-D-ribosyl)-4-imidazolecarboxamide => D-erythro-1-(Imidazol-4-yl)glycerol 3-phosphate. N-(5'-Phospho-D-1'-ribulosylformimino)-5-amino-1-(5''-phospho-D-ribosyl)-4-imidazolecarboxamide + L-Glutamine <=> D-erythro-1-(Imidazol-4-yl)glycerol 3-phosphate + 1-(5'-Phosphoribosyl)-5-amino-4-imidazolecarboxamide + L-Glutamate (R04558, EC 4.3.2.10). Catalysed by imidazole glycerol-phosphate synthase subunit HisF: EBAPG3_006305; imidazole glycerol-phosphate synthase subunit HisH: hisH (EBAPG3_006315).
6) D-erythro-1-(Imidazol-4-yl)glycerol 3-phosphate => 3-(Imidazol-4-yl)-2-oxopropyl phosphate. D-erythro-1-(Imidazol-4-yl)glycerol 3-phosphate <=> 3-(Imidazol-4-yl)-2-oxopropyl phosphate + H2O (R03457, EC 4.2.1.19). Catalysed by imidazoleglycerol-phosphate dehydratase: EBAPG3_006320.
7) 3-(Imidazol-4-yl)-2-oxopropyl phosphate <=> L-Histidinol phosphate. L-Histidinol phosphate + 2-Oxoglutarate <=> 3-(Imidazol-4-yl)-2-oxopropyl phosphate + L-Glutamate (R03243, EC 2.6.1.9). Catalysed by histidinol-phosphate aminotransferase: EBAPG3_006325, EBAPG3_013930.
8) L-Histidinol phosphate => L-Histidinol. Reaction R03013. No gene is listed for this step.
9) L-Histidinol => L-Histidinal. L-Histidinol + NAD+ <=> L-Histidinal + NADH + H+ (R03012, EC 1.1.1.23). Catalysed by histidinol dehydrogenase: hisD (EBAPG3_006330).
10) L-Histidinal => L-Histidine. L-Histidinal + H2O + NAD+ <=> L-Histidine + NADH + H+ (R01163, EC 1.1.1.23). Catalysed by histidinol dehydrogenase: hisD.

## Further reactions
  Imidazole-4-acetaldehyde => Imidazole-4-acetate. Imidazole-4-acetaldehyde + NAD+ + H2O <=> Imidazole-4-acetate + NADH + H+ (R04065, EC 1.2.1.3). Catalysed by aldehyde dehydrogenase (NAD+): EBAPG3_008575.
  N-Methylhistamine => Methylimidazole acetaldehyde. N-Methylhistamine + H2O + Oxygen <=> Methylimidazole acetaldehyde + Ammonia + Hydrogen peroxide (R04674, EC 1.4.3.4). Catalysed by monoamine oxidase: EBAPG3_010685.

## Modules complete in this genome
  Histidine biosynthesis, PRPP => histidine (M00026)
